Thiamine diphosphate biosynthesis in Microbacterium foliorum

Class: Cofactor biosynthesis. Proteins placed by automatic annotation (unreviewed entries).

Sub-pathway: 4-methyl-5-(2-phosphoethyl)-thiazole from 5-(2-hydroxyethyl)-4-methylthiazole
Step 1 of 1: hydroxyethylthiazole kinase (EC 2.7.1.50). Genes: thiM (RN50_00237, A0A0F0L087)
  5-(2-hydroxyethyl)-4-methylthiazole + ATP = 4-methyl-5-(2-phosphooxyethyl)-thiazole + ADP + H(+) [RHEA:24212]

Sub-pathway: thiamine phosphate from 4-amino-2-methyl-5-diphosphomethylpyrimidine and 4-methyl-5-(2-phosphoethyl)-thiazole
Step 1 of 1: thiamine phosphate synthase (EC 2.5.1.3); hydroxymethylpyrimidine kinase (EC 2.7.1.49); phosphooxymethylpyrimidine kinase (EC 2.7.4.7). Genes: thiD (RN50_00238, A0A0F0L0D8)
  2-(2-carboxy-4-methylthiazol-5-yl)ethyl phosphate + 4-amino-2-methyl-5-(diphosphooxymethyl)pyrimidine + 2 H(+) = thiamine phosphate + CO2 + diphosphate [RHEA:47848]
  2-[(2R,5Z)-2-carboxy-4-methylthiazol-5(2H)-ylidene]ethyl phosphate + 4-amino-2-methyl-5-(diphosphooxymethyl)pyrimidine + 2 H(+) = thiamine phosphate + CO2 + diphosphate [RHEA:47844]
  4-methyl-5-(2-phosphooxyethyl)-thiazole + 4-amino-2-methyl-5-(diphosphooxymethyl)pyrimidine + H(+) = thiamine phosphate + diphosphate [RHEA:22328]
  4-amino-5-hydroxymethyl-2-methylpyrimidine + ATP = 4-amino-2-methyl-5-(phosphooxymethyl)pyrimidine + ADP + H(+) [RHEA:23096]
  4-amino-2-methyl-5-(phosphooxymethyl)pyrimidine + ATP = 4-amino-2-methyl-5-(diphosphooxymethyl)pyrimidine + ADP [RHEA:19893]

Sub-pathway: thiamine diphosphate from thiamine phosphate
Step 1 of 1: thiamine-phosphate kinase (EC 2.7.4.16). Genes: thiL (RN50_02954, A0A0F0KAF2)
  thiamine phosphate + ATP = thiamine diphosphate + ADP [RHEA:15913]
